Carbohydrate-active enzymes of one genome, by CAZy family (locus or protein name [GenBank protein]).
Glycoside Hydrolases (GH) in 407 proteins; GlycosylTransferases (GT) in 96 proteins; Polysaccharide Lyases (PL) in 33 proteins; Carbohydrate Esterases (CE) in 35 proteins; Carbohydrate-Binding Modules (CBM) in 55 proteins

GH2 (41): INE78_00560 [QUT88593.1]; INE78_00671 (Lacz_1) (fragment) [QUT88703.1]; INE78_00147 [QUT88194.1]; INE78_00377 [QUT88414.1]; INE78_00074 [QUT88121.1]; INE78_00563 [QUT88596.1]; INE78_00081 [QUT88128.1]; INE78_00573 (Csxa_2) [QUT88606.1]; INE78_00758 [QUT88790.1]; INE78_00682 (Csxa_3) [QUT88714.1]; INE78_00880 (Lacz_3) [QUT88911.1]; INE78_00572 (Csxa_1) [QUT88605.1]; INE78_00389 [QUT88426.1]; INE78_00083 [QUT88130.1]; INE78_04215 (Lacz_13) [QUT92199.1]; INE78_01283 (Lacz_4) [QUT89314.1]; INE78_02610 [QUT90618.1]; INE78_02429 [QUT90437.1]; INE78_04162 [QUT92146.1]; INE78_01043 [QUT89074.1]; INE78_02811 (Lacz_9) [QUT90819.1]; INE78_04336 [QUT92318.1]; INE78_04902 [QUT92878.1]; INE78_01966 (Lacz_7) [QUT89983.1]; INE78_00989 [QUT89020.1]; INE78_01606 [QUT89633.1]; INE78_04761 [QUT92738.1]; INE78_01344 (Lacz_6) [QUT89374.1]; INE78_01326 (Lacz_5) [QUT89356.1]; INE78_04223 (EbgA) [QUT92207.1]; INE78_01872 (Csxa_5) [QUT89889.1]; INE78_01555 [QUT89582.1]; INE78_02449 [QUT90457.1]; INE78_01056 (Csxa_4) [QUT89087.1]; INE78_02866 (Csxa_6) [QUT90873.1]; INE78_04135 (Lacz_11) [QUT92119.1]; INE78_02331 [QUT90340.1]; INE78_03256 (Lacz_10) [QUT91252.1]; INE78_05006 [QUT92982.1]; INE78_02810 (Lacz_8) [QUT90818.1]; INE78_04136 (Lacz_12) [QUT92120.1]
GH2+CBMnc (1): INE78_01157 [QUT89188.1]
GH2+GH43 (1): INE78_00146 [QUT88193.1]
GH3 (29): INE78_00388 [QUT88425.1]; INE78_00681 [QUT88713.1]; INE78_00152 [QUT88199.1]; INE78_00484 [QUT88520.1]; INE78_00075 (Xyl3a_1) [QUT88122.1]; INE78_00711 (Xyl3a_3) [QUT88743.1]; INE78_00229 (Xyl3a_2) [QUT88276.1]; INE78_00068 [QUT88115.1]; INE78_00458 [QUT88494.1]; INE78_00810 (Xyl3a_4) [QUT88841.1]; INE78_00958 [QUT88989.1]; INE78_01265 [QUT89296.1]; INE78_02611 [QUT90619.1]; INE78_01638 [QUT89663.1]; INE78_01632 [QUT89657.1]; INE78_04331 (BglB) [QUT92313.1]; INE78_04337 [QUT92319.1]; INE78_01396 [QUT89426.1]; INE78_01382 (Xyl3a_5) [QUT89412.1]; INE78_01633 [QUT89658.1]; INE78_01520 [QUT89549.1]; INE78_05133 (Xyl3a_7) [QUT93106.1]; INE78_01530 (Xyl3a_6) [QUT89559.1]; INE78_01142 [QUT89173.1]; INE78_04766 [QUT92742.1]; INE78_02037 [QUT90053.1]; INE78_05015 [QUT92991.1]; INE78_04882 [QUT92858.1]; INE78_01416 [QUT89446.1]
GH5 (5): INE78_00393 [QUT88430.1]; INE78_04934 [QUT92910.1]; INE78_01141 [QUT89172.1]; INE78_01642 (EglS) [QUT89667.1]; INE78_01641 [QUT89666.1]
GH5+GH43+CBM91 (1): INE78_00892 [QUT88923.1]
GH8 (2): INE78_00712 [QUT88744.1]; INE78_04931 [QUT92907.1]
GH9+CEnc (1): INE78_02263 [QUT90272.1]
GH10 (1): INE78_04935 (XylI) [QUT92911.1]
GH10+CBM22+CBM22+GH10 (1): INE78_04914 [QUT92890.1]
GH10+CBM4+CBM4+GH10 (1): INE78_04936 [QUT92912.1]
GH10+CBM48+CEnc (1): INE78_01789 [QUT89806.1]
GH10+GH10 (1): INE78_02753 [QUT90761.1]
GH10+GH43+CBM91 (1): INE78_04918 [QUT92894.1]
GH13 (8): INE78_01348 [QUT89378.1]; INE78_03557 (TvaII) [QUT91551.1]; INE78_03553 (GlgB) [QUT91547.1]; INE78_04827 [QUT92803.1]; INE78_01351 [QUT89381.1]; INE78_01241 [QUT89272.1]; INE78_02357 (PulA) [QUT90365.1]; INE78_01242 [QUT89273.1]
GH16 (2): INE78_04883 [QUT92859.1]; INE78_01952 [QUT89969.1]
GH18 (3): INE78_00277 [QUT88318.1]; INE78_04970 [QUT92946.1]; INE78_02181 [QUT90190.1]
GH20 (6): INE78_00282 [QUT88323.1]; INE78_00283 [QUT88324.1]; INE78_01343 [QUT89373.1]; INE78_04890 [QUT92866.1]; INE78_01551 [QUT89578.1]; INE78_01802 (ExoI) [QUT89819.1]
GH23 (2): INE78_02481 (MltF) [QUT90489.1]; INE78_04695 [QUT92673.1]
GH23+CBM50 (1): INE78_05353 [QUT93325.1]
GH24 (2): INE78_04563 [QUT92542.1]; INE78_05206 [QUT93179.1]
GH25 (1): INE78_02620 [QUT90628.1]
GH26 (4): INE78_00697 (Mana_1) [QUT88729.1]; INE78_04927 (TxyA) [QUT92903.1]; INE78_04924 (Xyl4) [QUT92900.1]; INE78_01648 (Mana_2) [QUT89673.1]
GH26+CBM112+GH26 (1): INE78_01647 [QUT89672.1]
GH27 (1): INE78_04750 (ImD) [QUT92727.1]
GH27+GH43+CBM6 (1): INE78_00872 [QUT88903.1]
GH28 (24): INE78_00231 [QUT88278.1]; INE78_00598 [QUT88631.1]; INE78_00670 [QUT88702.1]; INE78_00230 [QUT88277.1]; INE78_00570 [QUT88603.1]; INE78_00154 [QUT88201.1]; INE78_00668 [QUT88700.1]; INE78_04219 [QUT92203.1]; INE78_02404 (Pgu1) [QUT90412.1]; INE78_01384 [QUT89414.1]; INE78_01581 [QUT89608.1]; INE78_05013 [QUT92989.1]; INE78_04216 [QUT92200.1]; INE78_04205 [QUT92189.1]; INE78_04148 [QUT92132.1]; INE78_01369 [QUT89399.1]; INE78_05161 [QUT93134.1]; INE78_02773 [QUT90781.1]; INE78_01410 [QUT89440.1]; INE78_01371 [QUT89401.1]; INE78_01976 [QUT89993.1]; INE78_04674 [QUT92652.1]; INE78_01764 [QUT89781.1]; INE78_02407 [QUT90415.1]
GH29 (9): INE78_00714 [QUT88746.1]; INE78_00717 [QUT88749.1]; INE78_00461 [QUT88497.1]; INE78_02167 [QUT90176.1]; INE78_01414 [QUT89444.1]; INE78_01405 [QUT89435.1]; INE78_01557 [QUT89584.1]; INE78_01402 [QUT89432.1]; INE78_01345 [QUT89375.1]
GH30 (9): INE78_00559 [QUT88592.1]; INE78_00754 [QUT88786.1]; INE78_01532 [QUT89561.1]; INE78_01140 [QUT89171.1]; INE78_02752 [QUT90760.1]; INE78_00995 [QUT89026.1]; INE78_00990 [QUT89021.1]; INE78_00988 [QUT89019.1]; INE78_01161 [QUT89192.1]
GH31 (10): INE78_00875 [QUT88906.1]; INE78_00879 [QUT88910.1]; INE78_00390 [QUT88427.1]; INE78_01521 [QUT89550.1]; INE78_01061 [QUT89092.1]; INE78_04944 [QUT92920.1]; INE78_05012 [QUT92988.1]; INE78_01406 (YicI) [QUT89436.1]; INE78_02410 [QUT90418.1]; INE78_03757 [QUT91747.1]
GH32 (2): INE78_02281 [QUT90290.1]; INE78_02277 [QUT90286.1]
GH35 (2): INE78_00145 [QUT88192.1]; INE78_04915 [QUT92891.1]
GH36 (4): INE78_00261 (Agaa_1) [QUT88302.1]; INE78_02288 (Agaa_2) [QUT90297.1]; INE78_02411 (Agaa_3) [QUT90419.1]; INE78_03214 (Agaa_4) [QUT91210.1]
GH38 (1): INE78_01003 [QUT89034.1]
GH42 (3): INE78_00761 (Bgaa_1) [QUT88793.1]; INE78_04999 [QUT92975.1]; INE78_02038 (Bgaa_2) [QUT90054.1]
GH43 (23): INE78_00476 [QUT88512.1]; INE78_00805 [QUT88836.1]; INE78_00883 [QUT88914.1]; INE78_00186 [QUT88233.1]; INE78_00959 (ArbA) [QUT88990.1]; INE78_00873 (Xynd_1) [QUT88904.1]; INE78_00809 [QUT88840.1]; INE78_02785 [QUT90793.1]; INE78_01522 [QUT89551.1]; INE78_01967 [QUT89984.1]; INE78_01053 [QUT89084.1]; INE78_01066 (AbnA) [QUT89097.1]; INE78_01977 [QUT89994.1]; INE78_02790 [QUT90798.1]; INE78_01958 [QUT89975.1]; INE78_01065 [QUT89096.1]; INE78_04151 [QUT92135.1]; INE78_01597 [QUT89624.1]; INE78_04919 (Xsa_3) [QUT92895.1]; INE78_01531 (Xsa_2) [QUT89560.1]; INE78_01528 (Xsa_1) [QUT89557.1]; INE78_01668 [QUT89693.1]; INE78_01574 [QUT89601.1]
GH43+CBM6 (3): INE78_00811 [QUT88842.1]; INE78_00876 (Xynd_2) [QUT88907.1]; INE78_01573 (Xynd_3) [QUT89600.1]
GH43+CBM91 (9): INE78_00878 [QUT88909.1]; INE78_00226 [QUT88273.1]; INE78_05225 [QUT93198.1]; INE78_03777 [QUT91767.1]; INE78_01626 [QUT89651.1]; INE78_05164 [QUT93137.1]; INE78_01572 [QUT89599.1]; INE78_04926 (XynB) [QUT92902.1]; INE78_04234 [QUT92218.1]
GH43+CBM91+CBM6 (1): INE78_01377 [QUT89407.1]
GH43+CBM91+GH10 (1): INE78_01627 [QUT89652.1]
GH43+CBM91+GH43+GH43 (1): INE78_04213 [QUT92197.1]
GH43+GH16 (1): INE78_01954 [QUT89971.1]
GH43+GH35+CBM32 (1): INE78_01981 [QUT89998.1]
GH43+GH43 (1): INE78_01962 [QUT89979.1]
GH50 (1): INE78_01335 [QUT89365.1]
GH51 (8): INE78_00142 [QUT88189.1]; INE78_00753 [QUT88785.1]; INE78_04214 [QUT92198.1]; INE78_01965 [QUT89982.1]; INE78_02791 [QUT90799.1]; INE78_02777 (Abf2) [QUT90785.1]; INE78_01964 [QUT89981.1]; INE78_01121 (fragment) [QUT89152.1]
GH53 (1): INE78_02330 (GanB) [QUT90339.1]
GH57 (1): INE78_04988 [QUT92964.1]
GH63 (1): INE78_01282 (YgjK) [QUT89313.1]
GH65 (2): INE78_02320 (MalP) [QUT90329.1]; INE78_03753 [QUT91743.1]
GH66 (1): INE78_03758 [QUT91748.1]
GH67 (2): INE78_04921 [QUT92897.1]; INE78_01012 [QUT89043.1]
GH73 (2): INE78_03466 [QUT91460.1]; INE78_04533 [QUT92512.1]
GH73+CBM50+CBM50 (1): INE78_03922 [QUT91907.1]
GH76 (1): INE78_01016 [QUT89047.1]
GH78 (4): INE78_00748 [QUT88780.1]; INE78_04149 [QUT92133.1]; INE78_01404 [QUT89434.1]; INE78_04140 [QUT92124.1]
GH78+GH33 (2): INE78_04146 [QUT92130.1]; INE78_05162 [QUT93135.1]
GH79 (1): INE78_00575 [QUT88608.1]
GH88 (8): INE78_00571 [QUT88604.1]; INE78_02428 [QUT90436.1]; INE78_04227 [QUT92211.1]; INE78_02605 [QUT90613.1]; INE78_01192 [QUT89223.1]; INE78_01910 [QUT89927.1]; INE78_04235 [QUT92219.1]; INE78_02809 [QUT90817.1]
GH89 (2): INE78_00848 [QUT88879.1]; INE78_00601 [QUT88634.1]
GH92 (12): INE78_00666 [QUT88698.1]; INE78_00594 [QUT88627.1]; INE78_00599 [QUT88632.1]; INE78_00069 [QUT88116.1]; INE78_00667 [QUT88699.1]; INE78_04975 [QUT92951.1]; INE78_04954 [QUT92930.1]; INE78_01726 [QUT89745.1]; INE78_01529 [QUT89558.1]; INE78_04968 [QUT92944.1]; INE78_04978 [QUT92954.1]; INE78_04957 [QUT92933.1]
GH95 (8): INE78_00375 [QUT88412.1]; INE78_00923 [QUT88954.1]; INE78_04143 [QUT92127.1]; INE78_00983 [QUT89014.1]; INE78_01413 [QUT89443.1]; INE78_01517 [QUT89546.1]; INE78_01383 [QUT89413.1]; INE78_05166 [QUT93139.1]
GH97 (16): INE78_00877 [QUT88908.1]; INE78_00881 [QUT88912.1]; INE78_00378 [QUT88415.1]; INE78_04752 (Susb_4) [QUT92729.1]; INE78_01243 (Susb_1) [QUT89274.1]; INE78_01013 [QUT89044.1]; INE78_02408 [QUT90416.1]; INE78_04221 [QUT92205.1]; INE78_02409 [QUT90417.1]; INE78_01467 (Susb_2) [QUT89496.1]; INE78_04879 (Susb_5) [QUT92855.1]; INE78_02609 [QUT90617.1]; INE78_03756 (Susb_3) [QUT91746.1]; INE78_01669 [QUT89694.1]; INE78_04969 (Susb_6) [QUT92945.1]; INE78_04233 [QUT92217.1]
GH97+GH43 (1): INE78_01963 [QUT89980.1]
GH105 (18): INE78_00561 [QUT88594.1]; INE78_00925 [QUT88956.1]; INE78_05236 (Yter_7) [QUT93209.1]; INE78_04144 (Yter_6) [QUT92128.1]; INE78_05008 [QUT92984.1]; INE78_02426 (Yter_5) [QUT90434.1]; INE78_02036 (Yter_4) [QUT90052.1]; INE78_01014 (Yter_1) [QUT89045.1]; INE78_02803 [QUT90811.1]; INE78_01059 (Yter_3) [QUT89090.1]; INE78_01961 [QUT89978.1]; INE78_02041 [QUT90057.1]; INE78_01556 [QUT89583.1]; INE78_01591 [QUT89618.1]; INE78_02492 [QUT90500.1]; INE78_04998 [QUT92974.1]; INE78_01055 (Yter_2) [QUT89086.1]; INE78_02431 [QUT90439.1]
GH106 (7): INE78_00580 [QUT88613.1]; INE78_00233 [QUT88280.1]; INE78_00232 [QUT88279.1]; INE78_01586 [QUT89613.1]; INE78_01411 [QUT89441.1]; INE78_04165 [QUT92149.1]; INE78_01579 [QUT89606.1]
GH108 (1): INE78_05309 [QUT93282.1]
GH109 (3): INE78_02812 [QUT90820.1]; INE78_01554 [QUT89581.1]; INE78_05049 [QUT93023.1]
GH110 (3): INE78_00058 (Glab_1) [QUT88105.1]; INE78_00061 (Glab_2) [QUT88108.1]; INE78_00063 [QUT88110.1]
GH115 (4): INE78_04943 [QUT92919.1]; INE78_01980 [QUT89997.1]; INE78_01060 [QUT89091.1]; INE78_02759 [QUT90767.1]
GH116 (1): INE78_01721 [QUT89740.1]
GH116+CBM6 (1): INE78_05011 [QUT92987.1]
GH117 (1): INE78_01173 [QUT89204.1]
GH125 (1): INE78_01015 [QUT89046.1]
GH127 (4): INE78_00228 (Hypba1_1) [QUT88275.1]; INE78_01667 [QUT89692.1]; INE78_01671 [QUT89696.1]; INE78_04142 (Hypba1_2) [QUT92126.1]
GH130 (4): INE78_00703 [QUT88735.1]; INE78_01058 [QUT89089.1]; INE78_01649 [QUT89674.1]; INE78_04955 [QUT92931.1]
GH133 (2): INE78_04990 [QUT92966.1]; INE78_02337 [QUT90346.1]
GH136 (3): INE78_00144 [QUT88191.1]; INE78_00143 [QUT88190.1]; INE78_04335 [QUT92317.1]
GH137+GH2+CBM57+CBM97 (1): INE78_04138 [QUT92122.1]
GH138 (1): INE78_04139 [QUT92123.1]
GH139 (2): INE78_00955 [QUT88986.1]; INE78_04163 [QUT92147.1]
GH140 (2): INE78_04145 [QUT92129.1]; INE78_05219 [QUT93192.1]
GH141 (1): INE78_04141 [QUT92125.1]
GH143+GH142 (1): INE78_04150 [QUT92134.1]
GH144 (4): INE78_00480 [QUT88516.1]; INE78_00479 [QUT88515.1]; INE78_01415 [QUT89445.1]; INE78_01394 [QUT89424.1]
GH146 (4): INE78_00882 [QUT88913.1]; INE78_02778 [QUT90786.1]; INE78_04231 [QUT92215.1]; INE78_01336 [QUT89366.1]
GH147 (1): INE78_02329 [QUT90338.1]
GH154 (2): INE78_01959 [QUT89976.1]; INE78_01944 [QUT89961.1]
GH159 (2): INE78_01338 [QUT89368.1]; INE78_01334 [QUT89364.1]
GH171 (2): INE78_01442 [QUT89471.1]; INE78_01450 [QUT89479.1]
GH173 (2): INE78_00699 [QUT88731.1]; INE78_00698 [QUT88730.1]
GH182 (1): INE78_01067 [QUT89098.1]
GH195 (3): INE78_01518 [QUT89547.1]; INE78_00071 [QUT88118.1]; INE78_01527 [QUT89556.1]
GHnc (2): INE78_00453 [QUT88489.1]; INE78_04339 [QUT92321.1]
GHnc+CBM32 (1): INE78_02053 [QUT90069.1]
GT1 (1): INE78_03747 [QUT91737.1]
GT2 (35): INE78_00618 [QUT88651.1]; INE78_00110 (fragment) [QUT88157.1]; INE78_00620 [QUT88653.1]; INE78_00626 [QUT88659.1]; INE78_05317 (Wfgd_2) [QUT93290.1]; INE78_03114 [QUT91117.1]; INE78_02588 (Ppm1) [QUT90596.1]; INE78_02900 [QUT90907.1]; INE78_02007 [QUT90024.1]; INE78_02897 [QUT90904.1]; INE78_05491 [QUT93462.1]; INE78_01624 [QUT89649.1]; INE78_05488 [QUT93459.1]; INE78_02730 [QUT90738.1]; INE78_03153 (PgaC) [QUT91156.1]; INE78_01446 [QUT89475.1]; INE78_04868 [QUT92844.1]; INE78_04627 (RgtE) [QUT92605.1]; INE78_03646 [QUT91639.1]; INE78_03842 [QUT91832.1]; INE78_02191 [QUT90200.1]; INE78_05373 [QUT93345.1]; INE78_01997 [QUT90014.1]; INE78_03852 [QUT91842.1]; INE78_03188 [QUT91185.1]; INE78_03012 [QUT91015.1]; INE78_04871 [QUT92847.1]; INE78_02187 [QUT90196.1]; INE78_05315 (Wfgd_1) [QUT93288.1]; INE78_01222 [QUT89253.1]; INE78_01505 [QUT89534.1]; INE78_05319 [QUT93292.1]; INE78_03844 [QUT91834.1]; INE78_01215 [QUT89246.1]; INE78_03851 [QUT91841.1]
GT3 (1): INE78_03872 [QUT91862.1]
GT4 (34): INE78_00624 [QUT88657.1]; INE78_00625 [QUT88658.1]; INE78_00202 [QUT88249.1]; INE78_02185 [QUT90194.1]; INE78_02904 (Epsd_1) [QUT90911.1]; INE78_02182 [QUT90191.1]; INE78_01221 [QUT89252.1]; INE78_03102 [QUT91105.1]; INE78_01217 [QUT89248.1]; INE78_01820 [QUT89837.1]; INE78_05490 (PimB) [QUT93461.1]; INE78_02901 [QUT90908.1]; INE78_01220 [QUT89251.1]; INE78_02183 [QUT90192.1]; INE78_03837 [QUT91827.1]; INE78_04111 (Epsd_3) [QUT92095.1]; INE78_03246 (EpsF) [QUT91242.1]; INE78_05492 [QUT93463.1]; INE78_03249 (Epsd_2) [QUT91245.1]; INE78_01223 [QUT89254.1]; INE78_04110 [QUT92094.1]; INE78_01216 [QUT89247.1]; INE78_03099 [QUT91102.1]; INE78_01822 [QUT89839.1]; INE78_03649 [QUT91642.1]; INE78_03647 [QUT91640.1]; INE78_05486 (PglA) [QUT93457.1]; INE78_04989 [QUT92965.1]; INE78_04109 (PglH) [QUT92093.1]; INE78_02733 [QUT90741.1]; INE78_03648 (BshA) [QUT91641.1]; INE78_02189 [QUT90198.1]; INE78_02738 [QUT90746.1]; INE78_04862 [QUT92838.1]
GT5 (1): INE78_04986 (GlgA) (fragment) [QUT92962.1]
GT19 (1): INE78_05345 (LpxB) [QUT93317.1]
GT26 (1): INE78_00108 (TagA) [QUT88155.1]
GT28 (1): INE78_01313 (MurG) [QUT89343.1]
GT30 (1): INE78_00352 (WaaA) [QUT88389.1]
GT35 (1): INE78_03871 (GlgP) [QUT91861.1]
GT51 (4): INE78_02614 (PbpC) [QUT90622.1]; INE78_03368 (MrcA) [QUT91363.1]; INE78_02943 (MtgA) [QUT90947.1]; INE78_04909 [QUT92885.1]
GT113 (2): INE78_05441 (WbbI) [QUT93412.1]; INE78_03147 (Gtf3) [QUT91150.1]
GT119 (2): INE78_00173 [QUT88220.1]; INE78_01314 [QUT89344.1]
GT121 (2): INE78_01890 [QUT89907.1]; INE78_01126 [QUT89157.1]
GT122 (1): INE78_04112 [QUT92096.1]
GT129 (1): INE78_05318 (fragment) [QUT93291.1]
GT131 (1): INE78_03247 [QUT91243.1]
GTnc (6): INE78_00122 [QUT88169.1]; INE78_03892 [QUT91877.1]; INE78_03836 [QUT91826.1]; INE78_03149 [QUT91152.1]; INE78_03019 [QUT91022.1]; INE78_01210 [QUT89241.1]
PL1 (6): INE78_05138 [QUT93111.1]; INE78_01595 [QUT89622.1]; INE78_04153 [QUT92137.1]; INE78_02491 [QUT90499.1]; INE78_02469 (PelB) [QUT90477.1]; INE78_04160 [QUT92144.1]
PL6 (1): INE78_02403 (CslB) [QUT90411.1]
PL8 (7): INE78_00574 (Csla_1) [QUT88607.1]; INE78_00576 [QUT88609.1]; INE78_02432 (Csla_2) [QUT90440.1]; INE78_01177 [QUT89208.1]; INE78_02802 (Csla_4) [QUT90810.1]; INE78_01170 (ChonabC) [QUT89201.1]; INE78_02612 (Csla_3) [QUT90620.1]
PL8+GH78 (1): INE78_00569 [QUT88602.1]
PL10 (2): INE78_05226 [QUT93199.1]; INE78_05450 [QUT93421.1]
PL10+CE8 (1): INE78_04758 [QUT92735.1]
PL11 (2): INE78_05007 (Yesw_2) [QUT92983.1]; INE78_01580 (Yesw_1) [QUT89607.1]
PL12 (1): INE78_01909 (HepC) [QUT89926.1]
PL13 (1): INE78_01917 [QUT89934.1]
PL15 (1): INE78_01904 [QUT89921.1]
PL17 (1): INE78_00562 [QUT88595.1]
PL27 (1): INE78_01978 [QUT89995.1]
PL30 (1): INE78_01174 [QUT89205.1]
PL33 (1): INE78_04735 [QUT92712.1]
PL35 (1): INE78_02604 [QUT90612.1]
PL37 (1): INE78_01915 [QUT89932.1]
PL38 (1): INE78_02430 [QUT90438.1]
PL38+GH88 (1): INE78_01156 [QUT89187.1]
PL40 (1): INE78_04192 [QUT92176.1]
PL42 (1): INE78_01960 [QUT89977.1]
CE2 (1): INE78_02862 (CelE) [QUT90869.1]
CE4 (2): INE78_00790 (Pgda_1) [QUT88822.1]; INE78_05369 (Pgda_2) [QUT93341.1]
CE6+GH95 (1): INE78_04932 [QUT92908.1]
CE7 (2): INE78_05232 (Axe7a_2) [QUT93205.1]; INE78_01640 (Axe7a_1) [QUT89665.1]
CE8 (2): INE78_05235 (PemA) [QUT93208.1]; INE78_05137 [QUT93110.1]
CE9 (1): INE78_00280 (NagA) [QUT88321.1]
CE11 (1): INE78_05111 [QUT93084.1]
CE12 (2): INE78_01979 (RhgT) [QUT89996.1]; INE78_04997 [QUT92973.1]
CE12+CE12 (1): INE78_00087 [QUT88134.1]
CE12+CE8 (1): INE78_05233 [QUT93206.1]
CE15 (2): INE78_02599 (fragment) [QUT90607.1]; INE78_01392 (CesA) [QUT89422.1]
CE19 (1): INE78_04147 [QUT92131.1]
CE20 (11): INE78_00070 [QUT88117.1]; INE78_00056 [QUT88103.1]; INE78_00153 [QUT88200.1]; INE78_00072 [QUT88119.1]; INE78_00055 [QUT88102.1]; INE78_02608 [QUT90616.1]; INE78_01333 [QUT89363.1]; INE78_01071 [QUT89102.1]; INE78_04916 [QUT92892.1]; INE78_04164 [QUT92148.1]; INE78_04942 [QUT92918.1]
CE20+GH105 (1): INE78_01578 [QUT89605.1]
CEnc (1): INE78_04760 [QUT92737.1]
CBM13 (1): INE78_00759 [QUT88791.1]
CBM13+CBM13 (1): INE78_02507 [QUT90515.1]
CBM20+CBM20+GH77 (1): INE78_02000 [QUT90017.1]
CBM32 (2): INE78_00755 [QUT88787.1]; INE78_01951 [QUT89968.1]
CBM35 (1): INE78_04751 [QUT92728.1]
CBM48+CEnc (1): INE78_00803 (Axe1-6a_1) [QUT88834.1]
CBM50 (2): INE78_03736 [QUT91726.1]; INE78_01847 [QUT89864.1]
CBM50+CBM50+CBM50 (1): INE78_03224 [QUT91220.1]
CBM51+GH27 (2): INE78_00874 [QUT88905.1]; INE78_02870 [QUT90877.1]
CBM62 (2): INE78_00975 [QUT89006.1]; INE78_01122 [QUT89153.1]
CBM67+GH78 (2): INE78_01741 [QUT89760.1]; INE78_01403 [QUT89433.1]
CBM98+CBM48+GH13 (2): INE78_02336 [QUT90345.1]; INE78_01364 [QUT89394.1]
CBMnc (4): INE78_00185 [QUT88232.1]; INE78_01888 [QUT89905.1]; INE78_02533 [QUT90541.1]; INE78_05270 [QUT93243.1]

Name of this entry: Bacteroides cellulosilyticus CL06T03C01.